Carbohydrate metabolism > oxidative pentose phosphate pathway > non-oxidative phase > transketolase
Brassica napus, MapMan bin assignment (PLAZA 5.0)

Identifier: 3.9.2.3
Parent bin: Carbohydrate metabolism > oxidative pentose phosphate pathway > non-oxidative phase

Genes assigned to this bin (8):
A04p01460, A05p05310, A07p25200, A09p52910, C04p06220, C04p31940, C05p19020, C08p35680
